Regulon: ORGLA09G0036000 targets (part 2 of 14)
Species: Oryza glaberrima
Database: PlantRegMap

Genes with the motif in their promoter, continued:
EPlOGLG00000033624, ORGLA01G0398000, EPlOGLG00000037420, EPlOGLG00000032329, EPlOGLG00000036412, ORGLA01G0262500, EPlOGLG00000032121, ORGLA09G0021200, EPlOGLG00000036077, ORGLA10G0145300, EPlOGLG00000034670, ORGLA07G0207700, EPlOGLG00000019325, ORGLA07G0007100, ORGLA05G0074600, ORGLA02G0253700, ORGLA12G0179700, ORGLA01G0176400, ORGLA08G0091600, ORGLA10G0001500, ORGLA06G0071000, ORGLA04G0064500, EPlOGLG00000034137, ORGLA12G0047700, ORGLA11G0135600,
ORGLA02G0215600, ORGLA02G0004700, ORGLA02G0188300, ORGLA11G0050200, EPlOGLG00000003114, ORGLA11G0205600, EPlOGLG00000034901, ORGLA03G0308600, ORGLA05G0156200, ORGLA06G0028900, ORGLA12G0123100, ORGLA05G0011900, EPlOGLG00000015258, EPlOGLG00000040512, EPlOGLG00000034056, ORGLA04G0107900, ORGLA06G0211800, EPlOGLG00000020459, ORGLA12G0170500, EPlOGLG00000006518, ORGLA03G0230600, EPlOGLG00000026969, ORGLA08G0183000, ORGLA04G0112900, ORGLA07G0234400,
ORGLA09G0148300, EPlOGLG00000018644, ORGLA03G0062100, ORGLA04G0110500, EPlOGLG00000032161, ORGLA09G0000400, EPlOGLG00000035915, ORGLA03G0003900, EPlOGLG00000026936, ORGLA01G0078600, EPlOGLG00000034191, ORGLA03G0245500, ORGLA06G0239400, ORGLA01G0160400, ORGLA04G0019600, ORGLA09G0095300, ORGLA03G0200000, ORGLA08G0050200, ORGLA08G0166200, ORGLA07G0204900, ORGLA02G0053200, ORGLA09G0050900, EPlOGLG00000001425, EPlOGLG00000001615, EPlOGLG00000031725,
EPlOGLG00000017230, ORGLA06G0150900, ORGLA04G0223300, ORGLA07G0032900, ORGLA06G0036300, ORGLA01G0159900, ORGLA08G0226000, ORGLA04G0099900, ORGLA04G0237200, ORGLA12G0063200, EPlOGLG00000030524, ORGLA10G0089600, ORGLA08G0116500, EPlOGLG00000025475, ORGLA12G0039900, EPlOGLG00000004153, ORGLA05G0238800, ORGLA03G0199800, ORGLA08G0134900, ORGLA07G0187400, ORGLA08G0229500, ORGLA06G0007600, ORGLA06G0023500, ORGLA11G0064500, ORGLA05G0211700,
ORGLA02G0115700, EPlOGLG00000037005, ORGLA11G0139500, ORGLA09G0154300, ORGLA05G0003600, EPlOGLG00000019833, EPlOGLG00000032301, ORGLA01G0006000, ORGLA04G0102000, ORGLA05G0194800, EPlOGLG00000012040, ORGLA10G0114100, ORGLA02G0033900, ORGLA01G0102400, EPlOGLG00000038649, ORGLA06G0229000, EPlOGLG00000029391, ORGLA06G0103300, ORGLA10G0167300, ORGLA07G0007800, ORGLA08G0153800, ORGLA08G0100400, ORGLA05G0169700, EPlOGLG00000031802, ORGLA03G0095100,
ORGLA04G0067500, EPlOGLG00000021331, EPlOGLG00000033457, ORGLA01G0317400, ORGLA09G0072800, ORGLA11G0037800, ORGLA01G0049900, ORGLA04G0238800, ORGLA03G0044600, ORGLA02G0317700, ORGLA03G0271100, ORGLA05G0006300, EPlOGLG00000012831, ORGLA07G0147300, ORGLA02G0011100, ORGLA01G0186700, ORGLA01G0241700, EPlOGLG00000011247, ORGLA05G0023000, ORGLA10G0015600, EPlOGLG00000016127, EPlOGLG00000019959, ORGLA03G0069200, ORGLA10G0120500, ORGLA04G0154600,
ORGLA02G0234300, ORGLA09G0154500, ORGLA04G0037900, ORGLA10G0135800, ORGLA11G0071800, ORGLA05G0045700, ORGLA10G0028600, EPlOGLG00000034492, ORGLA02G0144400, ORGLA10G0118600, ORGLA10G0144700, ORGLA12G0034300, EPlOGLG00000015739, EPlOGLG00000020609, ORGLA05G0207400, ORGLA07G0224400, ORGLA10G0161500, ORGLA11G0062200, ORGLA11G0153800, EPlOGLG00000033187, EPlOGLG00000020165, ORGLA10G0073900, EPlOGLG00000027025, EPlOGLG00000020343, ORGLA06G0135200,
ORGLA03G0014800, EPlOGLG00000028399, ORGLA02G0342500, ORGLA11G0188400, EPlOGLG00000017245, ORGLA03G0180800, ORGLA02G0089600, ORGLA02G0225100, ORGLA01G0204100, EPlOGLG00000038921, ORGLA04G0113200, ORGLA04G0007700, ORGLA06G0019000, ORGLA02G0162000, ORGLA04G0112300, ORGLA06G0252900, EPlOGLG00000025328, EPlOGLG00000033570, ORGLA02G0208300, ORGLA03G0202400, EPlOGLG00000015667, ORGLA08G0003100, EPlOGLG00000030444, ORGLA03G0178700, ORGLA02G0182600,
ORGLA06G0029500, ORGLA05G0202500, EPlOGLG00000004358, ORGLA03G0248600, ORGLA11G0162300, ORGLA12G0097100, ORGLA08G0024400, ORGLA02G0264200, ORGLA06G0084100, ORGLA04G0187800, ORGLA12G0129900, EPlOGLG00000032797, ORGLA03G0115400, EPlOGLG00000000832, ORGLA01G0278900, EPlOGLG00000038161, ORGLA05G0058000, EPlOGLG00000011667, ORGLA03G0125300, EPlOGLG00000019591, ORGLA05G0139800, ORGLA08G0032300, ORGLA07G0038000, ORGLA09G0144100, ORGLA08G0152900,
ORGLA01G0308100, EPlOGLG00000033549, EPlOGLG00000019968, EPlOGLG00000031736, EPlOGLG00000004293, EPlOGLG00000021336, ORGLA10G0107300, ORGLA07G0065600, ORGLA03G0217600, ORGLA09G0013200, ORGLA02G0308700, EPlOGLG00000030291, ORGLA03G0271400, ORGLA09G0168000, EPlOGLG00000035863, ORGLA04G0077400, ORGLA07G0237700, ORGLA03G0124800, EPlOGLG00000038164, ORGLA01G0044500, ORGLA02G0003800, ORGLA01G0352400, EPlOGLG00000032225, ORGLA05G0059800, ORGLA02G0197000,
ORGLA10G0145200, EPlOGLG00000008982, ORGLA02G0247800, ORGLA02G0068400, ORGLA02G0179800, ORGLA07G0125500, ORGLA02G0274000, ORGLA03G0335100, ORGLA08G0028900, ORGLA12G0099600, ORGLA12G0085000, ORGLA03G0359300, EPlOGLG00000041011, ORGLA07G0131100, ORGLA08G0226400, ORGLA11G0178100, ORGLA03G0182600, EPlOGLG00000014969, ORGLA09G0006800, ORGLA03G0043700, EPlOGLG00000020103, ORGLA02G0014000, ORGLA07G0173800, EPlOGLG00000028847, ORGLA08G0129700,
ORGLA01G0090100, ORGLA07G0042300, EPlOGLG00000015645, ORGLA12G0108900, EPlOGLG00000019115, ORGLA01G0378500, ORGLA03G0186700, ORGLA10G0121200, EPlOGLG00000035652, ORGLA02G0192400, ORGLA10G0084900, ORGLA08G0224800, ORGLA11G0076500, ORGLA01G0247300, EPlOGLG00000003662, ORGLA04G0050200, ORGLA12G0090800, EPlOGLG00000004455, ORGLA11G0050300, ORGLA01G0027000, EPlOGLG00000013870, ORGLA08G0016900, EPlOGLG00000033382, ORGLA01G0013600, ORGLA04G0195100,
ORGLA11G0057900, ORGLA07G0152200, EPlOGLG00000034486, ORGLA12G0091000, ORGLA01G0312800, ORGLA09G0110400, ORGLA09G0000600, ORGLA08G0200700, ORGLA08G0096000, ORGLA12G0150500, ORGLA02G0164100, ORGLA01G0328900, ORGLA01G0031800, ORGLA02G0275000, ORGLA12G0121000, ORGLA03G0088200, ORGLA08G0114500, ORGLA09G0127400, ORGLA04G0031000, ORGLA02G0068900, ORGLA09G0030800, EPlOGLG00000025988, ORGLA02G0229000, ORGLA10G0096500, EPlOGLG00000033271,
ORGLA08G0147700, ORGLA09G0135700, ORGLA07G0207500, ORGLA07G0168400, ORGLA03G0333200, ORGLA07G0128800, EPlOGLG00000010327, EPlOGLG00000040254, ORGLA11G0052800, ORGLA02G0041400, ORGLA02G0062400, ORGLA07G0215800, EPlOGLG00000026938, ORGLA10G0064000, ORGLA02G0103100, EPlOGLG00000001945, ORGLA08G0070700, ORGLA01G0194700, ORGLA05G0073500, ORGLA06G0221800, ORGLA06G0023700, ORGLA04G0254200, EPlOGLG00000022912, EPlOGLG00000010861, ORGLA09G0104400,
EPlOGLG00000025256, ORGLA01G0391400, ORGLA07G0044300, EPlOGLG00000009808, ORGLA03G0352400, EPlOGLG00000020244, ORGLA04G0115000, ORGLA09G0035600, ORGLA06G0065400, ORGLA06G0046800, ORGLA04G0277200, ORGLA02G0070500, ORGLA10G0059900, ORGLA06G0198100, ORGLA03G0043300, EPlOGLG00000039852, ORGLA07G0137000, ORGLA01G0318400, ORGLA03G0174200, ORGLA03G0284700, ORGLA04G0121500, ORGLA08G0222900, ORGLA02G0220000, ORGLA10G0067200, EPlOGLG00000031569,
ORGLA03G0128600, EPlOGLG00000006319, EPlOGLG00000037285, ORGLA07G0194400, ORGLA01G0064000, EPlOGLG00000029416, ORGLA10G0116900, ORGLA08G0197500, ORGLA12G0089000, ORGLA05G0020500, EPlOGLG00000007325, ORGLA04G0047100, ORGLA12G0195800, ORGLA11G0052100, ORGLA07G0254200, ORGLA01G0044100, ORGLA01G0240900, EPlOGLG00000030236, ORGLA03G0274100, EPlOGLG00000021602, EPlOGLG00000007878, ORGLA09G0074400, ORGLA03G0109600, EPlOGLG00000016140, ORGLA02G0074400,
ORGLA01G0109900, EPlOGLG00000034428, ORGLA07G0091600, ORGLA08G0114800, ORGLA03G0387300, EPlOGLG00000004103, ORGLA03G0068800, ORGLA07G0247900, ORGLA05G0003200, ORGLA06G0250300, ORGLA07G0128400, EPlOGLG00000022450, ORGLA03G0370200, EPlOGLG00000016736, ORGLA09G0116700, ORGLA03G0268000, ORGLA03G0305000, ORGLA05G0174700, ORGLA06G0180300, ORGLA08G0228400, ORGLA07G0058100, ORGLA03G0355800, ORGLA02G0312300, EPlOGLG00000032223, EPlOGLG00000009176,
ORGLA09G0115700, ORGLA06G0145500, EPlOGLG00000034062, ORGLA03G0273700, EPlOGLG00000020549, ORGLA04G0131700, ORGLA06G0232000, ORGLA05G0172500, ORGLA05G0225300, ORGLA09G0071400, ORGLA01G0231100, ORGLA04G0001100, ORGLA03G0038400, ORGLA07G0233100, ORGLA03G0354300, ORGLA01G0334100, ORGLA05G0084800, ORGLA04G0263100, EPlOGLG00000020223, ORGLA05G0184900, ORGLA05G0084100, ORGLA12G0001400, ORGLA04G0140800, ORGLA09G0026200, ORGLA05G0175500,
ORGLA04G0058200, EPlOGLG00000029553, EPlOGLG00000021719, ORGLA03G0024500, ORGLA11G0171300, ORGLA03G0250200, ORGLA02G0143500, ORGLA03G0142000, ORGLA09G0101800, ORGLA03G0306500, ORGLA10G0103200, ORGLA03G0247500, ORGLA07G0060100, ORGLA03G0154100, EPlOGLG00000025402, ORGLA09G0142800, ORGLA08G0144800, ORGLA11G0009200, ORGLA02G0014600, EPlOGLG00000024462, EPlOGLG00000029438, EPlOGLG00000029582, ORGLA01G0396200, EPlOGLG00000033756, ORGLA09G0082200,
EPlOGLG00000003815, ORGLA09G0028400, EPlOGLG00000018727, ORGLA01G0030500, ORGLA02G0250500, ORGLA04G0224700, EPlOGLG00000028655, EPlOGLG00000021151, ORGLA03G0087300, ORGLA03G0014500, ORGLA11G0134400, ORGLA07G0092400, ORGLA06G0074900, ORGLA02G0013600, ORGLA01G0134200, EPlOGLG00000030250, EPlOGLG00000032689, ORGLA05G0043100, EPlOGLG00000023675, ORGLA03G0153200, ORGLA02G0081300, ORGLA04G0261600, ORGLA11G0096000, ORGLA09G0067400, ORGLA05G0031700,
EPlOGLG00000036294, EPlOGLG00000020277, ORGLA05G0121600, ORGLA01G0398900, ORGLA03G0057700, EPlOGLG00000000778, EPlOGLG00000015028, ORGLA09G0172400, ORGLA02G0101900, ORGLA11G0027400, ORGLA11G0165400, ORGLA11G0215100, ORGLA02G0015900, EPlOGLG00000009392, EPlOGLG00000023959, EPlOGLG00000033526, EPlOGLG00000032381, ORGLA06G0132900, ORGLA12G0109200, ORGLA09G0001100, ORGLA01G0389900, ORGLA02G0103700, ORGLA05G0115900, EPlOGLG00000034072, ORGLA12G0075000,
ORGLA04G0074600, ORGLA07G0253600, ORGLA11G0099600, ORGLA11G0015100, ORGLA02G0166700, ORGLA01G0282500, ORGLA05G0166500, ORGLA04G0266000, EPlOGLG00000040821, ORGLA09G0105200, ORGLA02G0182000, ORGLA11G0115900, ORGLA12G0112200, ORGLA06G0028800, ORGLA01G0264100, EPlOGLG00000034313, ORGLA02G0096200, ORGLA02G0100400, ORGLA08G0089600, ORGLA04G0137300, ORGLA01G0235100, ORGLA02G0194500, ORGLA06G0089600, ORGLA07G0172600, ORGLA03G0301600,
EPlOGLG00000006418, EPlOGLG00000038654, EPlOGLG00000001974, ORGLA04G0042300, ORGLA02G0061500, ORGLA06G0198800, ORGLA08G0093900, ORGLA09G0037000, ORGLA11G0100000, EPlOGLG00000034633, ORGLA09G0083000, ORGLA08G0061200, EPlOGLG00000032682, EPlOGLG00000019003, ORGLA03G0344100, ORGLA03G0308700, ORGLA05G0186100, ORGLA07G0174600, EPlOGLG00000034042, ORGLA06G0291500, ORGLA03G0077200, ORGLA08G0001500, ORGLA08G0183900, ORGLA05G0013300, ORGLA06G0130000,
ORGLA09G0001500, EPlOGLG00000028851, ORGLA01G0377300, EPlOGLG00000020086, ORGLA03G0407500, ORGLA03G0232100, ORGLA04G0235800, ORGLA07G0025800, ORGLA11G0132800, ORGLA02G0198200, EPlOGLG00000034532, ORGLA04G0237800, ORGLA06G0134700, ORGLA08G0195500, ORGLA06G0064800, ORGLA07G0115600, ORGLA01G0164500, EPlOGLG00000034371, ORGLA07G0089500, ORGLA02G0281000, ORGLA04G0259800, ORGLA06G0140000, ORGLA05G0010100, ORGLA09G0180000, ORGLA08G0058400,
EPlOGLG00000025275, ORGLA03G0177200, ORGLA09G0166000, ORGLA03G0407900, EPlOGLG00000013892, ORGLA06G0095200, ORGLA08G0027500, ORGLA08G0062500, ORGLA04G0018100, EPlOGLG00000036699, ORGLA06G0193500, ORGLA04G0015800, ORGLA04G0073300, ORGLA06G0151700, EPlOGLG00000036079, EPlOGLG00000002524, ORGLA09G0180200, EPlOGLG00000003435, ORGLA05G0037800, ORGLA08G0012200, ORGLA02G0013100, ORGLA02G0209200, ORGLA07G0085600, EPlOGLG00000018976, ORGLA11G0033000,
ORGLA05G0215100, ORGLA07G0082400, ORGLA07G0251300, ORGLA02G0035100, ORGLA01G0099300, ORGLA01G0001500, ORGLA05G0122900, EPlOGLG00000032227, EPlOGLG00000029435, ORGLA03G0034500, EPlOGLG00000036158, ORGLA06G0071800, ORGLA10G0129700, ORGLA05G0051200, ORGLA03G0104900, EPlOGLG00000025451, ORGLA02G0273600, ORGLA12G0158600, ORGLA05G0219500, ORGLA05G0216600, EPlOGLG00000032314, ORGLA02G0212300, ORGLA09G0088200, ORGLA07G0143400, ORGLA07G0266200,
ORGLA10G0088000, EPlOGLG00000005098, EPlOGLG00000033539, EPlOGLG00000020241, ORGLA09G0131700, ORGLA01G0263600, ORGLA06G0192600, ORGLA04G0006500, ORGLA06G0234200, ORGLA04G0185300, EPlOGLG00000013228, ORGLA02G0312800, ORGLA01G0005000, ORGLA09G0031200, ORGLA05G0031900, ORGLA01G0108500, ORGLA08G0164200, ORGLA05G0049800, EPlOGLG00000023925, ORGLA02G0139600, ORGLA07G0093000, ORGLA09G0088600, EPlOGLG00000020276, ORGLA05G0008000, ORGLA04G0140300,
ORGLA04G0197600, ORGLA08G0027900, ORGLA05G0142600, ORGLA12G0031700, ORGLA05G0120800, ORGLA02G0045900, ORGLA09G0024900, ORGLA05G0229700, EPlOGLG00000025015, ORGLA06G0180600, ORGLA12G0077600, ORGLA04G0069000, EPlOGLG00000030136, ORGLA02G0149200, ORGLA06G0117500, ORGLA02G0341000, ORGLA06G0161400, ORGLA03G0356300, ORGLA08G0092100, ORGLA11G0054600, ORGLA03G0354500, ORGLA01G0088300, ORGLA05G0070800, ORGLA06G0238600, ORGLA04G0211700,
EPlOGLG00000004208, EPlOGLG00000038914, ORGLA06G0022600, ORGLA05G0109600, ORGLA07G0041300, ORGLA03G0292300, ORGLA01G0358100, ORGLA12G0154700, EPlOGLG00000031961, ORGLA01G0018400, ORGLA01G0399000, EPlOGLG00000018862, ORGLA01G0126500, ORGLA08G0045200, ORGLA04G0146900, ORGLA06G0052600, ORGLA11G0017000, ORGLA11G0055600, EPlOGLG00000000834, ORGLA07G0143500, EPlOGLG00000005805, ORGLA03G0036400, EPlOGLG00000005830, ORGLA11G0073400, EPlOGLG00000030029,
EPlOGLG00000012153, ORGLA08G0211800, EPlOGLG00000019379, ORGLA07G0001500, ORGLA08G0012000, ORGLA08G0158200, ORGLA12G0016900, ORGLA01G0179700, ORGLA02G0061000, ORGLA01G0258000, ORGLA10G0152100, ORGLA05G0242500, ORGLA05G0209800, ORGLA09G0160500, EPlOGLG00000033737, ORGLA08G0126800, ORGLA12G0206700, ORGLA07G0020800, ORGLA07G0097500, ORGLA08G0003300, ORGLA04G0204600, ORGLA01G0302300, ORGLA06G0116800, ORGLA07G0057400, ORGLA04G0137700,
ORGLA08G0189900, ORGLA09G0040600, ORGLA06G0203500, ORGLA06G0040700, ORGLA04G0042400, ORGLA11G0057100, ORGLA03G0069700, ORGLA01G0397900, ORGLA03G0315700, ORGLA07G0194300, ORGLA03G0213600, ORGLA11G0126300, EPlOGLG00000009618, ORGLA02G0291700, EPlOGLG00000031693, EPlOGLG00000002349, EPlOGLG00000023940, ORGLA06G0117800, EPlOGLG00000025704, ORGLA05G0200400, ORGLA06G0013700, ORGLA06G0125000, ORGLA02G0340800, ORGLA03G0136500, ORGLA12G0016400,
ORGLA09G0119800, EPlOGLG00000014806, EPlOGLG00000023591, ORGLA03G0190700, ORGLA06G0164800, ORGLA06G0073300, EPlOGLG00000027109, EPlOGLG00000019865, ORGLA02G0288200, ORGLA03G0241900, EPlOGLG00000001467, EPlOGLG00000012284, ORGLA03G0183800, ORGLA10G0075300, ORGLA10G0070900, ORGLA01G0004700, EPlOGLG00000021826, EPlOGLG00000031033, EPlOGLG00000041060, EPlOGLG00000018638, ORGLA09G0036800, EPlOGLG00000033486, ORGLA05G0081400, ORGLA01G0327800, ORGLA06G0074000,
ORGLA09G0082400, EPlOGLG00000038174, ORGLA05G0112300, EPlOGLG00000015871, EPlOGLG00000017131, ORGLA10G0093900, ORGLA03G0145700, ORGLA06G0064900, ORGLA08G0132400, ORGLA07G0188500, ORGLA06G0140900, ORGLA02G0103400, ORGLA04G0130200, ORGLA12G0145200, ORGLA02G0089200, ORGLA07G0050100, EPlOGLG00000020168, ORGLA05G0016100, EPlOGLG00000018627, ORGLA06G0229700, ORGLA03G0024600, ORGLA04G0015700, ORGLA04G0142700, ORGLA01G0101000, ORGLA11G0156500,
ORGLA07G0086200, ORGLA10G0111900, EPlOGLG00000019339, ORGLA12G0014400, EPlOGLG00000020470, ORGLA01G0164700, ORGLA03G0239600, ORGLA11G0013400, ORGLA11G0134500, ORGLA04G0055400, EPlOGLG00000003057, EPlOGLG00000025449, ORGLA08G0094400, ORGLA01G0017600, ORGLA06G0286400, ORGLA09G0140900, ORGLA03G0244600, ORGLA04G0073600, ORGLA04G0140400, EPlOGLG00000026544, ORGLA06G0281900, ORGLA05G0056100, ORGLA06G0144500, ORGLA02G0262200, ORGLA07G0235500,
ORGLA05G0030600, EPlOGLG00000009125, ORGLA04G0092200, ORGLA11G0171500, ORGLA06G0118500, EPlOGLG00000033951, ORGLA04G0080100, ORGLA03G0282500, ORGLA11G0157600, ORGLA01G0033700, ORGLA06G0227300, EPlOGLG00000003307, ORGLA12G0029300, ORGLA03G0213500, ORGLA05G0151600, ORGLA01G0255700, ORGLA03G0234200, ORGLA09G0033100, ORGLA10G0124200, EPlOGLG00000008519, ORGLA08G0041600, ORGLA10G0021400, ORGLA07G0232800, ORGLA10G0048500, ORGLA05G0147500,
ORGLA01G0300700, ORGLA01G0357600, ORGLA12G0163000, EPlOGLG00000021919, ORGLA07G0189800, ORGLA10G0075700, ORGLA06G0085500, ORGLA03G0112700, ORGLA12G0001800, ORGLA01G0318800, ORGLA12G0164600, ORGLA03G0064100, ORGLA02G0288400, ORGLA03G0121600, EPlOGLG00000026643, ORGLA02G0087700, ORGLA10G0007500, ORGLA03G0216200, ORGLA03G0350800, ORGLA10G0018700, ORGLA01G0194400, ORGLA02G0174400, ORGLA06G0049600, ORGLA05G0118100, ORGLA10G0035600,
EPlOGLG00000003618, EPlOGLG00000032989, ORGLA04G0271300, EPlOGLG00000021342, EPlOGLG00000021102, ORGLA02G0109900, EPlOGLG00000016443, ORGLA01G0333600, ORGLA01G0126000, ORGLA05G0163700, ORGLA05G0014600, ORGLA03G0366200, ORGLA05G0051500, ORGLA06G0025500, ORGLA01G0388800, ORGLA07G0002100, ORGLA04G0067800, EPlOGLG00000024455, ORGLA10G0124400, EPlOGLG00000018001, ORGLA01G0288300, ORGLA08G0078900, ORGLA10G0132000, ORGLA12G0001900, ORGLA02G0213500,
ORGLA10G0138800, ORGLA01G0070300, ORGLA02G0084800, EPlOGLG00000007559, ORGLA07G0192700, ORGLA10G0062800, EPlOGLG00000026111, ORGLA08G0062000, EPlOGLG00000004567, ORGLA01G0328700, ORGLA01G0100100, ORGLA12G0147100, ORGLA03G0087400, EPlOGLG00000020287, ORGLA06G0220800, ORGLA12G0080500, ORGLA02G0073500, EPlOGLG00000031507, ORGLA03G0218100, EPlOGLG00000033541, EPlOGLG00000025598, ORGLA04G0121900, ORGLA06G0131900, ORGLA04G0115800, ORGLA11G0216000,
ORGLA01G0411800, ORGLA12G0088400, ORGLA04G0018900, ORGLA03G0401700, ORGLA07G0070900, ORGLA01G0102900, ORGLA09G0023000, ORGLA03G0261400, ORGLA10G0099000, ORGLA12G0135200, ORGLA03G0303500, ORGLA05G0037900, ORGLA11G0203800, ORGLA03G0091200, ORGLA03G0190500, ORGLA03G0374000, ORGLA02G0088000, ORGLA09G0162100, ORGLA12G0061700, ORGLA02G0330400, ORGLA02G0285000, ORGLA03G0286300, EPlOGLG00000029753, EPlOGLG00000018546, EPlOGLG00000031365,
ORGLA02G0067000, ORGLA03G0102900, ORGLA02G0015700, ORGLA08G0123300, ORGLA01G0016000, ORGLA06G0297300, EPlOGLG00000018822, ORGLA12G0196700, ORGLA07G0038900, EPlOGLG00000025276, EPlOGLG00000011006, EPlOGLG00000026350, EPlOGLG00000017358, EPlOGLG00000039669, ORGLA10G0047700, ORGLA02G0051600, ORGLA11G0217800, ORGLA12G0087600, ORGLA10G0046500, ORGLA11G0130600, ORGLA07G0238400, ORGLA04G0115400, EPlOGLG00000018943, ORGLA03G0171000, ORGLA10G0057000,
ORGLA12G0158900, ORGLA05G0153400, ORGLA09G0085800, EPlOGLG00000040017, ORGLA03G0319400, ORGLA08G0026400, ORGLA08G0111700, ORGLA06G0025400, ORGLA06G0193400, ORGLA12G0124300, ORGLA03G0064400, ORGLA11G0133000, EPlOGLG00000018839, ORGLA07G0179100, ORGLA05G0214400, ORGLA01G0053900, ORGLA05G0050700, ORGLA03G0362300, ORGLA01G0305600, EPlOGLG00000001860, EPlOGLG00000038635, ORGLA01G0040600, ORGLA07G0186100, ORGLA03G0259100, ORGLA01G0019500,
ORGLA05G0172700, EPlOGLG00000018491, ORGLA04G0220000, EPlOGLG00000001845, ORGLA04G0132500, ORGLA03G0380300, ORGLA01G0313800, ORGLA04G0112800, ORGLA01G0340600, EPlOGLG00000032665, EPlOGLG00000017844, ORGLA12G0036800, EPlOGLG00000038521, ORGLA03G0360100, EPlOGLG00000001859, ORGLA04G0007500, ORGLA11G0104600, ORGLA04G0011200, EPlOGLG00000040749, ORGLA01G0220000, ORGLA06G0060400, ORGLA11G0143400, ORGLA05G0193700, EPlOGLG00000027006, EPlOGLG00000035575,
ORGLA06G0289800, EPlOGLG00000041077, EPlOGLG00000038935, ORGLA03G0293500, ORGLA07G0072900, ORGLA09G0020200, ORGLA06G0245900, ORGLA11G0200500, EPlOGLG00000002245, EPlOGLG00000026614, ORGLA11G0060100, ORGLA09G0148100, ORGLA04G0246100, ORGLA09G0138900, ORGLA05G0158400, ORGLA09G0142200, ORGLA03G0223400, ORGLA02G0230000, ORGLA10G0167200, ORGLA02G0031300, ORGLA02G0205400, EPlOGLG00000001904, ORGLA07G0087300, ORGLA10G0113000, ORGLA09G0162400,
ORGLA05G0115800, ORGLA01G0348400, ORGLA03G0328200, EPlOGLG00000023931, ORGLA08G0001100, ORGLA04G0091200, ORGLA06G0151200, EPlOGLG00000031381, EPlOGLG00000025602, ORGLA03G0340900, ORGLA04G0268100, EPlOGLG00000020700, EPlOGLG00000002167, ORGLA07G0189200, EPlOGLG00000023681, ORGLA01G0323900, ORGLA01G0356600, ORGLA09G0014900, ORGLA01G0085700, ORGLA02G0022500, ORGLA03G0108300, ORGLA09G0009200, ORGLA06G0123600, ORGLA11G0003600, ORGLA04G0257700,
ORGLA07G0048900, ORGLA01G0089700, EPlOGLG00000038524, ORGLA09G0142300, ORGLA05G0082100, ORGLA03G0081100, ORGLA12G0204200, ORGLA03G0235700, ORGLA03G0312400, ORGLA07G0220000, ORGLA06G0168300, ORGLA08G0183500, ORGLA02G0306900, ORGLA07G0267500, ORGLA01G0225300, ORGLA12G0132300, ORGLA02G0049000, ORGLA03G0149600, ORGLA06G0219500, ORGLA04G0080200, ORGLA10G0116500, EPlOGLG00000034544, ORGLA03G0172700, ORGLA09G0013800, EPlOGLG00000011414,
ORGLA01G0338600, ORGLA03G0012600, ORGLA06G0187400, ORGLA06G0101200, EPlOGLG00000001806, ORGLA11G0108800, ORGLA11G0068100, ORGLA11G0158500, ORGLA10G0005300, ORGLA03G0014700, EPlOGLG00000033483, ORGLA04G0144700, ORGLA05G0145600, ORGLA01G0149100, ORGLA05G0067800, ORGLA06G0083600, ORGLA03G0356700, ORGLA04G0229700, ORGLA12G0134500, ORGLA02G0296800, ORGLA11G0131400, ORGLA07G0142800, ORGLA08G0035400, EPlOGLG00000013908, ORGLA08G0087500,
ORGLA09G0065900, ORGLA01G0096900, ORGLA01G0120900, ORGLA03G0016600, ORGLA08G0156800, EPlOGLG00000032218, ORGLA03G0226600, ORGLA09G0115200, ORGLA07G0083600, ORGLA05G0140200, ORGLA01G0193200, ORGLA08G0078000, EPlOGLG00000039622, ORGLA08G0177400, ORGLA08G0159000, ORGLA11G0175300, EPlOGLG00000024461, ORGLA06G0237500, ORGLA11G0106200, ORGLA07G0174300, EPlOGLG00000020195, ORGLA02G0097300, ORGLA03G0066000, EPlOGLG00000001602, ORGLA12G0044500,
ORGLA12G0033000, EPlOGLG00000008720, EPlOGLG00000029622, ORGLA11G0178400, EPlOGLG00000014364, ORGLA02G0169900, ORGLA07G0000100, ORGLA02G0028800, ORGLA04G0238300, EPlOGLG00000018605, ORGLA07G0201900, EPlOGLG00000033765, ORGLA04G0118100, ORGLA08G0028300, ORGLA06G0022900, ORGLA09G0078000, ORGLA02G0225200, ORGLA03G0121500, ORGLA07G0050600, EPlOGLG00000028442, ORGLA05G0090700, ORGLA06G0202100, ORGLA06G0025200, EPlOGLG00000021549, ORGLA08G0013500,
ORGLA07G0100300, EPlOGLG00000023586, EPlOGLG00000038650, ORGLA10G0082100, ORGLA04G0236200, ORGLA11G0069700, ORGLA08G0200900, EPlOGLG00000029652, ORGLA10G0038700, ORGLA02G0108600, EPlOGLG00000039559, ORGLA12G0038400, EPlOGLG00000035305, ORGLA06G0210500, EPlOGLG00000033902, ORGLA07G0233700, ORGLA03G0049700, ORGLA06G0147400, ORGLA08G0031700, ORGLA03G0157900, ORGLA02G0170800, EPlOGLG00000001218, ORGLA02G0048900, EPlOGLG00000024440, ORGLA01G0065700,
EPlOGLG00000029503, ORGLA01G0213700, EPlOGLG00000012303, ORGLA04G0138000, ORGLA10G0147000, EPlOGLG00000019048, EPlOGLG00000012456, ORGLA10G0109200, EPlOGLG00000040976, ORGLA01G0386800, ORGLA03G0201400, EPlOGLG00000014706, ORGLA06G0250500, EPlOGLG00000038156, ORGLA06G0217400, EPlOGLG00000018991, EPlOGLG00000020197, ORGLA05G0190100, ORGLA02G0026100, EPlOGLG00000027452, ORGLA11G0146900, ORGLA09G0149200, ORGLA01G0340500, EPlOGLG00000023523, ORGLA01G0016400,
ORGLA03G0121400, EPlOGLG00000031135, ORGLA07G0115700, ORGLA07G0147700, ORGLA06G0010500, ORGLA08G0057500, ORGLA02G0193900, ORGLA04G0126700, ORGLA05G0144600, ORGLA07G0166300, ORGLA02G0284700, ORGLA04G0072200, ORGLA02G0270800, EPlOGLG00000001591, ORGLA08G0145700, ORGLA01G0260800, EPlOGLG00000014108, ORGLA07G0198900, ORGLA12G0200400, ORGLA05G0135300, ORGLA08G0017000, ORGLA10G0069400, ORGLA08G0077600, ORGLA05G0234800, ORGLA06G0109700,
ORGLA03G0365700, EPlOGLG00000021579, ORGLA01G0113200, ORGLA08G0049500, ORGLA03G0183400, ORGLA03G0377600, ORGLA03G0167200, ORGLA02G0311600, ORGLA02G0203400, ORGLA08G0227400, EPlOGLG00000016637, ORGLA12G0121800, ORGLA09G0072200, ORGLA04G0016600, ORGLA01G0087100, ORGLA08G0034800, ORGLA07G0041100, EPlOGLG00000033944, ORGLA06G0075000, EPlOGLG00000035507, EPlOGLG00000037396, ORGLA06G0242800, ORGLA02G0007200, EPlOGLG00000030806, EPlOGLG00000037136,
ORGLA05G0229000, ORGLA09G0071700, EPlOGLG00000018815, ORGLA07G0159400, ORGLA05G0232700, ORGLA05G0031800, EPlOGLG00000038693, ORGLA08G0124700, ORGLA01G0159100, ORGLA03G0314700, ORGLA09G0095700, ORGLA12G0057400, ORGLA01G0048300, ORGLA01G0129300, EPlOGLG00000029757, ORGLA12G0141700, ORGLA06G0088800, ORGLA10G0070500, ORGLA12G0020900, ORGLA04G0011500, EPlOGLG00000015760, ORGLA03G0220000, ORGLA12G0100800, ORGLA12G0047100, ORGLA09G0029900,
ORGLA09G0155400, ORGLA05G0069700, ORGLA04G0223500, ORGLA12G0147700, ORGLA03G0006800, ORGLA10G0024500, ORGLA08G0236200, ORGLA03G0317600, ORGLA05G0066100, EPlOGLG00000034432, EPlOGLG00000033097, EPlOGLG00000010662, ORGLA07G0163300, ORGLA02G0211000, ORGLA04G0019400, ORGLA03G0110400, ORGLA01G0330400, ORGLA01G0015500, EPlOGLG00000039190, ORGLA04G0102900, EPlOGLG00000029591, ORGLA03G0254300, ORGLA08G0136600, ORGLA08G0212100, ORGLA02G0301800,
ORGLA04G0124600, EPlOGLG00000013864, ORGLA04G0216900, ORGLA03G0311000, ORGLA06G0150600, ORGLA11G0167900, EPlOGLG00000016170, ORGLA03G0165900, ORGLA06G0102200, EPlOGLG00000004098, EPlOGLG00000025471, EPlOGLG00000011484, ORGLA06G0144200, EPlOGLG00000022692, ORGLA03G0187300, ORGLA08G0059800, ORGLA10G0148200, ORGLA12G0175100, ORGLA08G0044600, ORGLA05G0209200, ORGLA11G0010300, ORGLA04G0205400, EPlOGLG00000035530, ORGLA05G0105500, EPlOGLG00000041068,
ORGLA07G0067900, ORGLA04G0265600, EPlOGLG00000008001, ORGLA05G0028400, ORGLA02G0172400, EPlOGLG00000026704, ORGLA02G0154700, ORGLA07G0112300, ORGLA03G0169500, ORGLA01G0197700, ORGLA09G0040900, EPlOGLG00000008100, EPlOGLG00000014044, ORGLA12G0009200, ORGLA04G0136300, EPlOGLG00000023476, EPlOGLG00000018963, ORGLA05G0175800, ORGLA01G0059900, ORGLA02G0351600, ORGLA05G0136200, ORGLA06G0217300, ORGLA09G0161500, EPlOGLG00000001854, EPlOGLG00000005119,
ORGLA02G0020600, EPlOGLG00000022589, ORGLA11G0134200, ORGLA12G0028900, ORGLA12G0164500, ORGLA02G0226800, ORGLA04G0280900, ORGLA08G0005600, ORGLA05G0197700, ORGLA02G0221200, ORGLA01G0274400, ORGLA01G0036800, EPlOGLG00000023140, ORGLA01G0238700, EPlOGLG00000001919, ORGLA07G0015200, ORGLA03G0372400, ORGLA10G0143700, ORGLA10G0009600, ORGLA02G0002500, EPlOGLG00000025417, ORGLA03G0351300, ORGLA11G0028300, ORGLA03G0309300, EPlOGLG00000026935,
ORGLA01G0148000, ORGLA03G0324600, ORGLA02G0201300, ORGLA01G0180600, ORGLA12G0112600, ORGLA05G0065700, EPlOGLG00000003170, ORGLA01G0243200, ORGLA04G0091100, ORGLA07G0243300, ORGLA02G0238700, ORGLA05G0109500, ORGLA06G0035200, ORGLA07G0191900, ORGLA07G0078900, ORGLA03G0232200, EPlOGLG00000025930, EPlOGLG00000032311, ORGLA01G0384500, EPlOGLG00000021354, ORGLA01G0085100, ORGLA01G0249600, ORGLA03G0025800, ORGLA01G0225100, EPlOGLG00000029539,
ORGLA07G0025700, EPlOGLG00000041025, ORGLA10G0103800, ORGLA07G0187200, ORGLA04G0010300, ORGLA10G0109300, ORGLA10G0080300, ORGLA10G0134100, EPlOGLG00000034022, ORGLA12G0142000, ORGLA02G0066500, ORGLA07G0199600, EPlOGLG00000031114, ORGLA05G0029100, EPlOGLG00000028843, EPlOGLG00000016569, ORGLA05G0094400, ORGLA02G0190400, ORGLA11G0030100, ORGLA07G0037900, ORGLA07G0153200, ORGLA04G0267600, ORGLA02G0022600, ORGLA03G0289600, ORGLA01G0087200,
EPlOGLG00000036705, ORGLA10G0029500, ORGLA01G0228300, ORGLA07G0131800, EPlOGLG00000002332, ORGLA10G0055800, ORGLA11G0221900, ORGLA07G0208500, ORGLA07G0186700, ORGLA09G0127600, ORGLA03G0051600, EPlOGLG00000031673, EPlOGLG00000003595, ORGLA03G0414500, ORGLA05G0012600, ORGLA08G0187300, ORGLA07G0223700, ORGLA04G0196100, ORGLA04G0181400, ORGLA07G0163400, ORGLA08G0190400, ORGLA05G0118300, ORGLA04G0011300, ORGLA02G0306500, ORGLA10G0129900,
ORGLA07G0030500, ORGLA12G0136300, ORGLA03G0277200, ORGLA06G0124900, ORGLA02G0170300, ORGLA02G0112000, ORGLA06G0037300, ORGLA06G0079600, ORGLA02G0132700, EPlOGLG00000017558, EPlOGLG00000021355, ORGLA03G0163900, ORGLA03G0105500, ORGLA08G0156900, ORGLA03G0113200, ORGLA03G0355200, EPlOGLG00000029648, ORGLA11G0034400, ORGLA01G0175900, EPlOGLG00000034406, ORGLA09G0118700, ORGLA03G0094900, ORGLA08G0140800, ORGLA02G0269900, ORGLA05G0031000
